Pathway: Terpenoid backbone biosynthesis - Vidua macroura (Pin-tailed whydah)
KEGG pathway vmc00900
Organism: Vidua macroura (Pin-tailed whydah) (Eukaryotes > Animals > Birds > Passeriformes)
The steps and any description are KEGG's general ones. This genome's genes are matched to them by orthology.
Only part of this genome's gene assignments is listed here.
Class: Metabolism > Metabolism of terpenoids and polyketides

## C10-C20 isoprenoid biosynthesis, non-plant eukaryotes (module M00367, complete in this genome)
Step 1: Dimethylallyl diphosphate + Isopentenyl diphosphate => Geranyl diphosphate. Dimethylallyl diphosphate + Isopentenyl diphosphate <=> Diphosphate + Geranyl diphosphate (R01658, EC 2.5.1.1). Catalysed by farnesyl diphosphate synthase: FDPS (128820394); geranylgeranyl diphosphate synthase, type III: GGPS1 (128805449).
Step 2: Geranyl diphosphate + Isopentenyl diphosphate => trans,trans-Farnesyl diphosphate. Geranyl diphosphate + Isopentenyl diphosphate <=> Diphosphate + trans,trans-Farnesyl diphosphate (R02003, EC 2.5.1.10). Catalysed by farnesyl diphosphate synthase: FDPS; geranylgeranyl diphosphate synthase, type III: GGPS1.
Step 3: trans,trans-Farnesyl diphosphate + Isopentenyl diphosphate => Geranylgeranyl diphosphate. trans,trans-Farnesyl diphosphate + Isopentenyl diphosphate <=> Diphosphate + Geranylgeranyl diphosphate (R02061, EC 2.5.1.29). Catalysed by geranylgeranyl diphosphate synthase, type III: GGPS1.

## C5 isoprenoid biosynthesis, mevalonate pathway (module M00095, partly present)
Step 1: Acetyl-CoA <=> Acetoacetyl-CoA. 2 Acetyl-CoA <=> CoA + Acetoacetyl-CoA (R00238, EC 2.3.1.9). Catalysed by acetyl-CoA C-acetyltransferase: ACAT2 (128804995), ACAT1 (128822072).
Step 2: Acetoacetyl-CoA + Acetyl-CoA => (S)-3-Hydroxy-3-methylglutaryl-CoA. (S)-3-Hydroxy-3-methylglutaryl-CoA + CoA <=> Acetyl-CoA + H2O + Acetoacetyl-CoA (R01978, EC 2.3.3.10). Catalysed by hydroxymethylglutaryl-CoA synthase: HMGCS2 (128811621), HMGCS1 (128821556).
Step 3: (S)-3-Hydroxy-3-methylglutaryl-CoA => (R)-Mevalonate. (R)-Mevalonate + CoA + 2 NADP+ <=> (S)-3-Hydroxy-3-methylglutaryl-CoA + 2 NADPH + 2 H+ (R02082, EC 1.1.1.34). Catalysed by hydroxymethylglutaryl-CoA reductase (NADPH): HMGCR (128821880).
Step 4: (R)-Mevalonate => (R)-5-Phosphomevalonate. ATP + (R)-Mevalonate <=> ADP + (R)-5-Phosphomevalonate (R02245, EC 2.7.1.36). Catalysed by mevalonate kinase: MVK (128816469).
Step 5: (R)-5-Phosphomevalonate => (R)-5-Diphosphomevalonate. Reaction R03245.
Step 6: (R)-5-Diphosphomevalonate => Isopentenyl diphosphate. Reaction R01121.
Step 7: Isopentenyl diphosphate <=> Dimethylallyl diphosphate. Reaction R01123.

## Further reactions
* trans,trans-Farnesyl diphosphate => ditrans,polycis-Polyprenyl diphosphate. trans,trans-Farnesyl diphosphate + n Isopentenyl diphosphate <=> ditrans,polycis-Polyprenyl diphosphate + n Diphosphate (R05556, EC 2.5.1.87). Catalysed by ditrans,polycis-polyprenyl diphosphate synthase: DHDDS (128818994); dehydrodolichyl diphosphate syntase complex subunit NUS1: NUS1 (128805164).
* trans,trans-Farnesyl diphosphate => all-trans-Decaprenyl diphosphate. trans,trans-Farnesyl diphosphate + 7 Isopentenyl diphosphate <=> all-trans-Decaprenyl diphosphate + 7 Diphosphate (R09249, EC 2.5.1.91). Catalysed by decaprenyl-diphosphate synthase subunit 2: PDSS2 (128805571).
* trans,trans-Farnesyl diphosphate => S-Farnesyl protein. trans,trans-Farnesyl diphosphate + Protein-cysteine <=> S-Farnesyl protein + Diphosphate (R09844, EC 2.5.1.58). Catalysed by protein farnesyltransferase subunit beta: FNTB (128808632); protein farnesyltransferase/geranylgeranyltransferase type-1 subunit alpha: 128821911.
* S-Farnesyl protein => Protein C-terminal S-farnesyl-L-cysteine. S-Farnesyl protein + H2O <=> Protein C-terminal S-farnesyl-L-cysteine + Peptide (R09845, EC 3.4.24.84). Catalysed by STE24 endopeptidase: ZMPSTE24 (128818915).
* Protein C-terminal S-farnesyl-L-cysteine => Protein C-terminal S-farnesyl-L-cysteine methyl ester. S-Adenosyl-L-methionine + Protein C-terminal S-farnesyl-L-cysteine <=> S-Adenosyl-L-homocysteine + Protein C-terminal S-farnesyl-L-cysteine methyl ester (R04496, EC 2.1.1.100). Catalysed by protein-S-isoprenylcysteine O-methyltransferase: ICMT (128818341).
* Farnesylcysteine => 2-trans,6-trans-Farnesal. Farnesylcysteine + Oxygen + H2O <=> 2-trans,6-trans-Farnesal + L-Cysteine + Hydrogen peroxide (R09562, EC 1.8.3.5, 1.8.3.6). Catalysed by prenylcysteine oxidase / farnesylcysteine lyase: PCYOX1 (128820131).

## Modules complete in this genome
* C10-C20 isoprenoid biosynthesis, non-plant eukaryotes (M00367)
